beta-Alanine metabolism in unclassified Butyricimonas (metagenomic species pangenome msp_1582)
Subsystem of Gut microbiome atlas model msp_1582, a genome-scale metabolic model of unclassified Butyricimonas (metagenomic species pangenome msp_1582). It holds 6 reactions.
The model file names no subsystems; reactions are grouped by the subsystem or pathway that their identifiers have in BiGG, VMH, KEGG or MetaCyc, so a group may be only a fragment of its pathway.

- L-Aspartate + H+ => CO2 + beta-Alanine in the cytosol. L-Aspartate 1-carboxy-lyase (EC 4.1.1.11, 4.1.1.15), no gene assigned.
- ATP + L-Lysine + beta-Alanine => PPi + AMP + beta-Alanyl-L-lysine in the cytosol. L-Lysine:beta-alanine ligase (AMP-forming) (EC 6.3.2.11), no gene assigned.
- ATP + L-Arginine + beta-Alanine => PPi + AMP + beta-Alanyl-L-arginine in the cytosol. L-Arginine:beta-alanine ligase (AMP-forming) (EC 6.3.2.11), no gene assigned.
- ATP + beta-Alanine + Pantoate => PPi + AMP + PAN in the cytosol. (R)-Pantoate:beta-alanine ligase (AMP-forming) (EC 6.3.2.1), no gene assigned.
- H2O + NAD + 3-Aminopropanal => NADH + 2 H+ + beta-Alanine in the cytosol. beta-Aminopropion aldehyde:NAD+ oxidoreductase (EC 1.2.1.3), no gene assigned.
- Acrylyl-CoA + FADH2 => FAD + Propionyl-CoA in the cytosol. Propanoyl-CoA:(acceptor) 2,3-oxidoreductase (EC 1.3.99.3), no gene assigned.